AGORA2 Paeniclostridium sordellii W2946: Transport, extracellular (part 1 of 2)
Organism: Paeniclostridium sordellii W2946
148 reactions and 138 genes.
Reactions are grouped by the subsystem they have in other AGORA2 strains.

1. 1,2 diacylglycerol transport (extracellular to cytoplasm, n-C18:0)
   1,2-Diacyl-sn-glycerol (dioctadecanoyl, n-C18:0) [extracellular] => 1,2-Diacyl-sn-glycerol (dioctadecanoyl, n-C18:0) [cytoplasm]

2. Acetaldehyde Reversible Transport
   Acetaldehyde [extracellular] <=> Acetaldehyde [cytoplasm]

3. N-Acetyl-D-glucosamine transport via PEP:Pyr PTS, EC 2.7.1.69
   N-acetyl-D-glucosamine [extracellular] + Phosphoenolpyruvate [cytoplasm] => N-acetyl-D-glucosamine 6-phosphate(2-) [cytoplasm] + Pyruvate [cytoplasm]
   Genes: Paeniclostridium_sordellii_W2946__.RAST.CDS.1249 and Paeniclostridium_sordellii_W2946__.RAST.CDS.2403 and unknown gene and Paeniclostridium_sordellii_W2946__.RAST.CDS.1249

4. acetate transporter
   Acetate [extracellular] <=> Acetate [cytoplasm]

5. Adenosine Transport Cnt3
   Adenosine [extracellular] + H+ [extracellular] <=> Adenosine [cytoplasm] + H+ [cytoplasm]
   Genes: Paeniclostridium_sordellii_W2946__.RAST.CDS.647 or Paeniclostridium_sordellii_W2946__.RAST.CDS.659

6. Adenosylcobalamin transport via ABC system
   Adenosylcobalamin [extracellular] + ATP [cytoplasm] + H2O [cytoplasm] => Adenosylcobalamin [cytoplasm] + ADP [cytoplasm] + H+ [cytoplasm] + phosphate [cytoplasm]
   Genes: (Paeniclostridium_sordellii_W2946__.RAST.CDS.1910 or Paeniclostridium_sordellii_W2946__.RAST.CDS.271 or Paeniclostridium_sordellii_W2946__.RAST.CDS.299) and (Paeniclostridium_sordellii_W2946__.RAST.CDS.1911 or Paeniclostridium_sordellii_W2946__.RAST.CDS.270 or Paeniclostridium_sordellii_W2946__.RAST.CDS.298) and (Paeniclostridium_sordellii_W2946__.RAST.CDS.297 or Paeniclostridium_sordellii_W2946__.RAST.CDS.1912)

7. L-alanyl-L-aspartate transport via ABC system
   L-alanyl-L-aspartate [extracellular] + ATP [cytoplasm] + H2O [cytoplasm] => ADP [cytoplasm] + L-alanyl-L-aspartate [cytoplasm] + H+ [cytoplasm] + phosphate [cytoplasm]
   Genes: Paeniclostridium_sordellii_W2946__.RAST.CDS.504 or Paeniclostridium_sordellii_W2946__.RAST.CDS.2924 or Paeniclostridium_sordellii_W2946__.RAST.CDS.1033 or Paeniclostridium_sordellii_W2946__.RAST.CDS.2922 or Paeniclostridium_sordellii_W2946__.RAST.CDS.502 or Paeniclostridium_sordellii_W2946__.RAST.CDS.2923 or Paeniclostridium_sordellii_W2946__.RAST.CDS.503 or Paeniclostridium_sordellii_W2946__.RAST.CDS.1034 or Paeniclostridium_sordellii_W2946__.RAST.CDS.1813 or Paeniclostridium_sordellii_W2946__.RAST.CDS.505 or Paeniclostridium_sordellii_W2946__.RAST.CDS.2918 or Paeniclostridium_sordellii_W2946__.RAST.CDS.2919 or Paeniclostridium_sordellii_W2946__.RAST.CDS.687 or Paeniclostridium_sordellii_W2946__.RAST.CDS.1808 or Paeniclostridium_sordellii_W2946__.RAST.CDS.375 or Paeniclostridium_sordellii_W2946__.RAST.CDS.1141

8. L-alanyl-L-glutamine transport via ABC system
   L-alanyl-L-glutamine [extracellular] + ATP [cytoplasm] + H2O [cytoplasm] => ADP [cytoplasm] + L-alanyl-L-glutamine [cytoplasm] + H+ [cytoplasm] + phosphate [cytoplasm]
   Genes: Paeniclostridium_sordellii_W2946__.RAST.CDS.2924 or Paeniclostridium_sordellii_W2946__.RAST.CDS.504 or Paeniclostridium_sordellii_W2946__.RAST.CDS.1033 or Paeniclostridium_sordellii_W2946__.RAST.CDS.2922 or Paeniclostridium_sordellii_W2946__.RAST.CDS.502 or Paeniclostridium_sordellii_W2946__.RAST.CDS.1034 or Paeniclostridium_sordellii_W2946__.RAST.CDS.503 or Paeniclostridium_sordellii_W2946__.RAST.CDS.2923 or Paeniclostridium_sordellii_W2946__.RAST.CDS.375 or Paeniclostridium_sordellii_W2946__.RAST.CDS.1141 or Paeniclostridium_sordellii_W2946__.RAST.CDS.2919 or Paeniclostridium_sordellii_W2946__.RAST.CDS.1808 or Paeniclostridium_sordellii_W2946__.RAST.CDS.687 or Paeniclostridium_sordellii_W2946__.RAST.CDS.2918 or Paeniclostridium_sordellii_W2946__.RAST.CDS.505 or Paeniclostridium_sordellii_W2946__.RAST.CDS.1813

9. L-alanyl-L-glutamate transport via ABC system
   L-alanyl-L-glutamate [extracellular] + ATP [cytoplasm] + H2O [cytoplasm] => ADP [cytoplasm] + L-alanyl-L-glutamate [cytoplasm] + H+ [cytoplasm] + phosphate [cytoplasm]
   Genes: Paeniclostridium_sordellii_W2946__.RAST.CDS.1033 or Paeniclostridium_sordellii_W2946__.RAST.CDS.2924 or Paeniclostridium_sordellii_W2946__.RAST.CDS.504 or Paeniclostridium_sordellii_W2946__.RAST.CDS.2922 or Paeniclostridium_sordellii_W2946__.RAST.CDS.502 or Paeniclostridium_sordellii_W2946__.RAST.CDS.503 or Paeniclostridium_sordellii_W2946__.RAST.CDS.2923 or Paeniclostridium_sordellii_W2946__.RAST.CDS.1034 or Paeniclostridium_sordellii_W2946__.RAST.CDS.505 or Paeniclostridium_sordellii_W2946__.RAST.CDS.1813 or Paeniclostridium_sordellii_W2946__.RAST.CDS.2918 or Paeniclostridium_sordellii_W2946__.RAST.CDS.1808 or Paeniclostridium_sordellii_W2946__.RAST.CDS.687 or Paeniclostridium_sordellii_W2946__.RAST.CDS.2919 or Paeniclostridium_sordellii_W2946__.RAST.CDS.1141 or Paeniclostridium_sordellii_W2946__.RAST.CDS.375

10. L-alanylglycine transport via ABC system
   L-alanylglycine [extracellular] + ATP [cytoplasm] + H2O [cytoplasm] => ADP [cytoplasm] + L-alanylglycine [cytoplasm] + H+ [cytoplasm] + phosphate [cytoplasm]
   Genes: Paeniclostridium_sordellii_W2946__.RAST.CDS.504 or Paeniclostridium_sordellii_W2946__.RAST.CDS.2924 or Paeniclostridium_sordellii_W2946__.RAST.CDS.1033 or Paeniclostridium_sordellii_W2946__.RAST.CDS.2922 or Paeniclostridium_sordellii_W2946__.RAST.CDS.502 or Paeniclostridium_sordellii_W2946__.RAST.CDS.503 or Paeniclostridium_sordellii_W2946__.RAST.CDS.2923 or Paeniclostridium_sordellii_W2946__.RAST.CDS.1034 or Paeniclostridium_sordellii_W2946__.RAST.CDS.2919 or Paeniclostridium_sordellii_W2946__.RAST.CDS.687 or Paeniclostridium_sordellii_W2946__.RAST.CDS.1808 or Paeniclostridium_sordellii_W2946__.RAST.CDS.375 or Paeniclostridium_sordellii_W2946__.RAST.CDS.1141 or Paeniclostridium_sordellii_W2946__.RAST.CDS.1813 or Paeniclostridium_sordellii_W2946__.RAST.CDS.505 or Paeniclostridium_sordellii_W2946__.RAST.CDS.2918

11. L-alanyl-L-histidine transport via ABC system
   L-alanyl-L-histidine [extracellular] + ATP [cytoplasm] + H2O [cytoplasm] => ADP [cytoplasm] + L-alanyl-L-histidine [cytoplasm] + H+ [cytoplasm] + phosphate [cytoplasm]
   Genes: Paeniclostridium_sordellii_W2946__.RAST.CDS.504 or Paeniclostridium_sordellii_W2946__.RAST.CDS.2924 or Paeniclostridium_sordellii_W2946__.RAST.CDS.1033 or Paeniclostridium_sordellii_W2946__.RAST.CDS.502 or Paeniclostridium_sordellii_W2946__.RAST.CDS.2922 or Paeniclostridium_sordellii_W2946__.RAST.CDS.503 or Paeniclostridium_sordellii_W2946__.RAST.CDS.2923 or Paeniclostridium_sordellii_W2946__.RAST.CDS.1034 or Paeniclostridium_sordellii_W2946__.RAST.CDS.505 or Paeniclostridium_sordellii_W2946__.RAST.CDS.1813 or Paeniclostridium_sordellii_W2946__.RAST.CDS.2918 or Paeniclostridium_sordellii_W2946__.RAST.CDS.1808 or Paeniclostridium_sordellii_W2946__.RAST.CDS.687 or Paeniclostridium_sordellii_W2946__.RAST.CDS.2919 or Paeniclostridium_sordellii_W2946__.RAST.CDS.1141 or Paeniclostridium_sordellii_W2946__.RAST.CDS.375

12. L-alanyl-L-leucine transport via ABC system
   L-alanyl-L-leucine [extracellular] + ATP [cytoplasm] + H2O [cytoplasm] => ADP [cytoplasm] + L-alanyl-L-leucine [cytoplasm] + H+ [cytoplasm] + phosphate [cytoplasm]
   Genes: Paeniclostridium_sordellii_W2946__.RAST.CDS.504 or Paeniclostridium_sordellii_W2946__.RAST.CDS.2924 or Paeniclostridium_sordellii_W2946__.RAST.CDS.1033 or Paeniclostridium_sordellii_W2946__.RAST.CDS.2922 or Paeniclostridium_sordellii_W2946__.RAST.CDS.502 or Paeniclostridium_sordellii_W2946__.RAST.CDS.1034 or Paeniclostridium_sordellii_W2946__.RAST.CDS.2923 or Paeniclostridium_sordellii_W2946__.RAST.CDS.503 or Paeniclostridium_sordellii_W2946__.RAST.CDS.1141 or Paeniclostridium_sordellii_W2946__.RAST.CDS.375 or Paeniclostridium_sordellii_W2946__.RAST.CDS.687 or Paeniclostridium_sordellii_W2946__.RAST.CDS.1808 or Paeniclostridium_sordellii_W2946__.RAST.CDS.2919 or Paeniclostridium_sordellii_W2946__.RAST.CDS.2918 or Paeniclostridium_sordellii_W2946__.RAST.CDS.1813 or Paeniclostridium_sordellii_W2946__.RAST.CDS.505

13. L-alanyl-L-threonine transport via ABC system
   L-alanyl-L-threonine [extracellular] + ATP [cytoplasm] + H2O [cytoplasm] => ADP [cytoplasm] + L-alanyl-L-threonine [cytoplasm] + H+ [cytoplasm] + phosphate [cytoplasm]
   Genes: Paeniclostridium_sordellii_W2946__.RAST.CDS.1033 or Paeniclostridium_sordellii_W2946__.RAST.CDS.504 or Paeniclostridium_sordellii_W2946__.RAST.CDS.2924 or Paeniclostridium_sordellii_W2946__.RAST.CDS.2922 or Paeniclostridium_sordellii_W2946__.RAST.CDS.502 or Paeniclostridium_sordellii_W2946__.RAST.CDS.2923 or Paeniclostridium_sordellii_W2946__.RAST.CDS.503 or Paeniclostridium_sordellii_W2946__.RAST.CDS.1034 or Paeniclostridium_sordellii_W2946__.RAST.CDS.1141 or Paeniclostridium_sordellii_W2946__.RAST.CDS.375 or Paeniclostridium_sordellii_W2946__.RAST.CDS.687 or Paeniclostridium_sordellii_W2946__.RAST.CDS.1808 or Paeniclostridium_sordellii_W2946__.RAST.CDS.2919 or Paeniclostridium_sordellii_W2946__.RAST.CDS.2918 or Paeniclostridium_sordellii_W2946__.RAST.CDS.1813 or Paeniclostridium_sordellii_W2946__.RAST.CDS.505

14. L-Alanine Reversible Transport via Proton Symport
   L-alanine [extracellular] + H+ [extracellular] <=> L-alanine [cytoplasm] + H+ [cytoplasm]
   Genes: Paeniclostridium_sordellii_W2946__.RAST.CDS.1387

15. arbutin transport via PEP:Pyr PTS
   Arbutin [extracellular] + Phosphoenolpyruvate [cytoplasm] => Arbutin 6-phosphate [cytoplasm] + Pyruvate [cytoplasm]
   Genes: unknown genes and Paeniclostridium_sordellii_W2946__.RAST.CDS.2403 and unknown genes

16. L arginine transport in via proton symport
   L-arginine [extracellular] + H+ [extracellular] => L-arginine [cytoplasm] + H+ [cytoplasm]

17. Y+Lat2 Utilized Transport
   L-arginine [extracellular] + Ornithine [cytoplasm] <=> L-arginine [cytoplasm] + Ornithine [extracellular]
   Genes: Paeniclostridium_sordellii_W2946__.RAST.CDS.906 or Paeniclostridium_sordellii_W2946__.RAST.CDS.2756 or Paeniclostridium_sordellii_W2946__.RAST.CDS.1023 or Paeniclostridium_sordellii_W2946__.RAST.CDS.198 or Paeniclostridium_sordellii_W2946__.RAST.CDS.680 or Paeniclostridium_sordellii_W2946__.RAST.CDS.462

18. arsenobetaine transport in via proton symport
   Arsenobetaine [extracellular] + H+ [extracellular] <=> Arsenobetaine [cytoplasm] + H+ [cytoplasm]
   Genes: Paeniclostridium_sordellii_W2946__.RAST.CDS.1515 or Paeniclostridium_sordellii_W2946__.RAST.CDS.390

19. arsenite transport via diffusion
   arsenite [extracellular] <=> arsenite [cytoplasm]
   Genes: Paeniclostridium_sordellii_W2946__.RAST.CDS.514

20. Arsenate transport via permease
   arsenate [extracellular] <=> arsenate [cytoplasm]
   Genes: Paeniclostridium_sordellii_W2946__.RAST.CDS.514

21. L-aspartate reversible transport via proton symport
   L-aspartate [extracellular] + H+ [extracellular] <=> L-aspartate [cytoplasm] + H+ [cytoplasm]

22. Transport of (R)-3-hydroxybutanoate [extraorganism-cytosol](passive)
   (R)-3-hydroxybutyrate [extracellular] <=> (R)-3-hydroxybutyrate [cytoplasm]
   Genes: Paeniclostridium_sordellii_W2946__.RAST.CDS.2116

23. Biotin transport via ABC system
   ATP [cytoplasm] + Biotin [extracellular] + H2O [cytoplasm] => ADP [cytoplasm] + Biotin [cytoplasm] + H+ [cytoplasm] + phosphate [cytoplasm]
   Genes: Paeniclostridium_sordellii_W2946__.RAST.CDS.206

24. butanesulfonate transport via ABC system
   ATP [cytoplasm] + butanesulfonate [extracellular] + H2O [cytoplasm] => ADP [cytoplasm] + butanesulfonate [cytoplasm] + H+ [cytoplasm] + phosphate [cytoplasm]
   Genes: (Paeniclostridium_sordellii_W2946__.RAST.CDS.2605 or Paeniclostridium_sordellii_W2946__.RAST.CDS.964) and Paeniclostridium_sordellii_W2946__.RAST.CDS.966 and (Paeniclostridium_sordellii_W2946__.RAST.CDS.3479 or Paeniclostridium_sordellii_W2946__.RAST.CDS.965)

25. Butyrate Transport via Proton Symport, Reversible
   Butyrate [extracellular] + H+ [extracellular] <=> Butyrate [cytoplasm] + H+ [cytoplasm]

26. Calcium transport via proton antiport, irreversible
   calcium(2+) [extracellular] + H+ [cytoplasm] => calcium(2+) [cytoplasm] + H+ [extracellular]
   Genes: Paeniclostridium_sordellii_W2946__.RAST.CDS.1743

27. Cob(1)alamin transport via ABC system, EC 3.6.3.33
   ATP [cytoplasm] + Cob(I)alamin [extracellular] + H2O [cytoplasm] => ADP [cytoplasm] + Cob(I)alamin [cytoplasm] + H+ [cytoplasm] + phosphate [cytoplasm]
   Genes: (Paeniclostridium_sordellii_W2946__.RAST.CDS.1911 or Paeniclostridium_sordellii_W2946__.RAST.CDS.298 or Paeniclostridium_sordellii_W2946__.RAST.CDS.270) and (Paeniclostridium_sordellii_W2946__.RAST.CDS.297 or Paeniclostridium_sordellii_W2946__.RAST.CDS.1912) and (Paeniclostridium_sordellii_W2946__.RAST.CDS.271 or Paeniclostridium_sordellii_W2946__.RAST.CDS.299 or Paeniclostridium_sordellii_W2946__.RAST.CDS.1910) and unknown gene

28. Cob(II)alamin transport via ABC system
   ATP [cytoplasm] + Cob(II)alamin [extracellular] + H2O [cytoplasm] => ADP [cytoplasm] + Cob(II)alamin [cytoplasm] + H+ [cytoplasm] + phosphate [cytoplasm]
   Genes: (Paeniclostridium_sordellii_W2946__.RAST.CDS.271 or Paeniclostridium_sordellii_W2946__.RAST.CDS.299 or Paeniclostridium_sordellii_W2946__.RAST.CDS.1910) and (Paeniclostridium_sordellii_W2946__.RAST.CDS.270 or Paeniclostridium_sordellii_W2946__.RAST.CDS.298 or Paeniclostridium_sordellii_W2946__.RAST.CDS.1911) and (Paeniclostridium_sordellii_W2946__.RAST.CDS.297 or Paeniclostridium_sordellii_W2946__.RAST.CDS.1912)

29. cadmium transport out via ABC system, EC 3.6.3.3, 3.6.3.46
   ATP [cytoplasm] + Cadmium [cytoplasm] + H2O [cytoplasm] => ADP [cytoplasm] + Cadmium [extracellular] + H+ [cytoplasm] + phosphate [cytoplasm]
   Genes: Paeniclostridium_sordellii_W2946__.RAST.CDS.3331 or Paeniclostridium_sordellii_W2946__.RAST.CDS.316 or Paeniclostridium_sordellii_W2946__.RAST.CDS.919 or Paeniclostridium_sordellii_W2946__.RAST.CDS.3249

30. cellobiose transport via PEPPyr PTS
   cellobiose [extracellular] + Phosphoenolpyruvate [cytoplasm] => 6-Phospho-beta-D-glucosyl-(1,4)-D-glucose [cytoplasm] + Pyruvate [cytoplasm]
   Genes: ((Paeniclostridium_sordellii_W2946__.RAST.CDS.349 or Paeniclostridium_sordellii_W2946__.RAST.CDS.351) and (Paeniclostridium_sordellii_W2946__.RAST.CDS.1975 or Paeniclostridium_sordellii_W2946__.RAST.CDS.3471 or Paeniclostridium_sordellii_W2946__.RAST.CDS.353 or Paeniclostridium_sordellii_W2946__.RAST.CDS.3497 or Paeniclostridium_sordellii_W2946__.RAST.CDS.672)) or Paeniclostridium_sordellii_W2946__.RAST.CDS.352

31. L-cysteinylglycine transport via ABC system
   ATP [cytoplasm] + L-cysteinylglycine [extracellular] + H2O [cytoplasm] => ADP [cytoplasm] + L-cysteinylglycine [cytoplasm] + H+ [cytoplasm] + phosphate [cytoplasm]
   Genes: Paeniclostridium_sordellii_W2946__.RAST.CDS.504 or Paeniclostridium_sordellii_W2946__.RAST.CDS.2924 or Paeniclostridium_sordellii_W2946__.RAST.CDS.1033 or Paeniclostridium_sordellii_W2946__.RAST.CDS.502 or Paeniclostridium_sordellii_W2946__.RAST.CDS.2922 or Paeniclostridium_sordellii_W2946__.RAST.CDS.2923 or Paeniclostridium_sordellii_W2946__.RAST.CDS.503 or Paeniclostridium_sordellii_W2946__.RAST.CDS.1034 or Paeniclostridium_sordellii_W2946__.RAST.CDS.375 or Paeniclostridium_sordellii_W2946__.RAST.CDS.1141 or Paeniclostridium_sordellii_W2946__.RAST.CDS.2919 or Paeniclostridium_sordellii_W2946__.RAST.CDS.1808 or Paeniclostridium_sordellii_W2946__.RAST.CDS.687 or Paeniclostridium_sordellii_W2946__.RAST.CDS.2918 or Paeniclostridium_sordellii_W2946__.RAST.CDS.505 or Paeniclostridium_sordellii_W2946__.RAST.CDS.1813

32. methanethiol diffusion
   Methanethiol [cytoplasm] <=> Methanethiol [extracellular]

33. CO2 Transporter via Diffusion
   CO2 [extracellular] <=> CO2 [cytoplasm]

34. cobalt transport in/out via permease (no H+)
   Co2+ [cytoplasm] <=> Co2+ [extracellular]
   Genes: Paeniclostridium_sordellii_W2946__.RAST.CDS.881

35. chromate transport out via proton antiport
   chromate [cytoplasm] + H+ [extracellular] <=> chromate [extracellular] + H+ [cytoplasm]
   Genes: Paeniclostridium_sordellii_W2946__.RAST.CDS.2891 or Paeniclostridium_sordellii_W2946__.RAST.CDS.2890

36. Cytidine Transport in via Proton Symport, Reversible
   Cytidine [extracellular] + H+ [extracellular] <=> Cytidine [cytoplasm] + H+ [cytoplasm]
   Genes: Paeniclostridium_sordellii_W2946__.RAST.CDS.647 or Paeniclostridium_sordellii_W2946__.RAST.CDS.659

37. deoxyadenosine transport in via proton symport reversible
   2-deoxyadenosine [extracellular] + H+ [extracellular] <=> 2-deoxyadenosine [cytoplasm] + H+ [cytoplasm]
   Genes: (Paeniclostridium_sordellii_W2946__.RAST.CDS.647 or Paeniclostridium_sordellii_W2946__.RAST.CDS.659) and unknown gene

38. D-Alanine Transport via Proton Symport
   D-alanine [extracellular] + H+ [extracellular] <=> D-alanine [cytoplasm] + H+ [cytoplasm]
   Genes: Paeniclostridium_sordellii_W2946__.RAST.CDS.1387

39. M-diaminopimelic acid ABC transport
   meso-2,6-Diaminoheptanedioate [extracellular] + ATP [cytoplasm] + H2O [cytoplasm] => meso-2,6-Diaminoheptanedioate [cytoplasm] + ADP [cytoplasm] + H+ [cytoplasm] + phosphate [cytoplasm]

40. deoxycytidine transport in via proton symport reversible
   Deoxycytidine [extracellular] + H+ [extracellular] <=> Deoxycytidine [cytoplasm] + H+ [cytoplasm]
   Genes: Paeniclostridium_sordellii_W2946__.RAST.CDS.659 or Paeniclostridium_sordellii_W2946__.RAST.CDS.647

41. deoxyguanosine transport in via proton symport
   Deoxyguanosine [extracellular] + H+ [extracellular] => Deoxyguanosine [cytoplasm] + H+ [cytoplasm]
   Genes: Paeniclostridium_sordellii_W2946__.RAST.CDS.659 or Paeniclostridium_sordellii_W2946__.RAST.CDS.647

42. deoxyinosine transport in via proton symport
   Deoxyinosine [extracellular] + H+ [extracellular] => Deoxyinosine [cytoplasm] + H+ [cytoplasm]
   Genes: Paeniclostridium_sordellii_W2946__.RAST.CDS.647 or Paeniclostridium_sordellii_W2946__.RAST.CDS.659

43. Deoxyribose transport via ABC system
   ATP [cytoplasm] + 2-deoxy-D-ribose [extracellular] + H2O [cytoplasm] => ADP [cytoplasm] + 2-deoxy-D-ribose [cytoplasm] + H+ [cytoplasm] + phosphate [cytoplasm]
   Genes: (Paeniclostridium_sordellii_W2946__.RAST.CDS.716 or Paeniclostridium_sordellii_W2946__.RAST.CDS.1005) and (Paeniclostridium_sordellii_W2946__.RAST.CDS.1006 or Paeniclostridium_sordellii_W2946__.RAST.CDS.715) and Paeniclostridium_sordellii_W2946__.RAST.CDS.717 and (Paeniclostridium_sordellii_W2946__.RAST.CDS.1081 or Paeniclostridium_sordellii_W2946__.RAST.CDS.714)

44. deoxyuridine transport in via proton symport
   Deoxyuridine [extracellular] + H+ [extracellular] => Deoxyuridine [cytoplasm] + H+ [cytoplasm]
   Genes: Paeniclostridium_sordellii_W2946__.RAST.CDS.647 or Paeniclostridium_sordellii_W2946__.RAST.CDS.659

45. D-Lactate Transport via Proton Symport
   H+ [extracellular] + D-lactate [extracellular] <=> H+ [cytoplasm] + D-lactate [cytoplasm]

46. ethanesulfonate transport via ABC system
   ATP [cytoplasm] + ethanesulfonate [extracellular] + H2O [cytoplasm] => ADP [cytoplasm] + ethanesulfonate [cytoplasm] + H+ [cytoplasm] + phosphate [cytoplasm]
   Genes: (Paeniclostridium_sordellii_W2946__.RAST.CDS.964 or Paeniclostridium_sordellii_W2946__.RAST.CDS.2605) and Paeniclostridium_sordellii_W2946__.RAST.CDS.966 and (Paeniclostridium_sordellii_W2946__.RAST.CDS.3479 or Paeniclostridium_sordellii_W2946__.RAST.CDS.965)

47. ethanol reversible transport via proton symport
   Ethanol [extracellular] + H+ [extracellular] <=> Ethanol [cytoplasm] + H+ [cytoplasm]

48. iron (II) transport via ABC system
   ATP [cytoplasm] + Fe2+ [extracellular] + H2O [cytoplasm] => ADP [cytoplasm] + Fe2+ [cytoplasm] + H+ [cytoplasm] + phosphate [cytoplasm]
   Genes: Paeniclostridium_sordellii_W2946__.RAST.CDS.2873 or Paeniclostridium_sordellii_W2946__.RAST.CDS.284 or Paeniclostridium_sordellii_W2946__.RAST.CDS.214

49. iron (III) transport via ABC system, EC 3.6.3.30
   ATP [cytoplasm] + Fe3+ [extracellular] + H2O [cytoplasm] => ADP [cytoplasm] + Fe3+ [cytoplasm] + H+ [cytoplasm] + phosphate [cytoplasm]

50. Ferrichrome transport via ABC module
   ATP [cytoplasm] + Ferrichrome [extracellular] + H2O [cytoplasm] => ADP [cytoplasm] + Ferrichrome [cytoplasm] + H+ [cytoplasm] + phosphate [cytoplasm]
   Genes: unknown genes and Paeniclostridium_sordellii_W2946__.RAST.CDS.1969) or (unknown gene and Paeniclostridium_sordellii_W2946__.RAST.CDS.422 and unknown genes

51. formate transport in via proton symport
   Formate [extracellular] + H+ [extracellular] <=> Formate [cytoplasm] + H+ [cytoplasm]
   Genes: Paeniclostridium_sordellii_W2946__.RAST.CDS.2911 or Paeniclostridium_sordellii_W2946__.RAST.CDS.2910

52. D-fructose transport via PEP:Pyr PTS
   D-Fructose [extracellular] + Phosphoenolpyruvate [cytoplasm] => D-Fructose 1-phosphate [cytoplasm] + Pyruvate [cytoplasm]
   Genes: Paeniclostridium_sordellii_W2946__.RAST.CDS.1530 and unknown gene and Paeniclostridium_sordellii_W2946__.RAST.CDS.2403 and Paeniclostridium_sordellii_W2946__.RAST.CDS.1530 and Paeniclostridium_sordellii_W2946__.RAST.CDS.1530

53. fumarate reversible transport via symport
   Fumarate [extracellular] + H+ [extracellular] <=> Fumarate [cytoplasm] + H+ [cytoplasm]
   Genes: Paeniclostridium_sordellii_W2946__.RAST.CDS.971

54. Galactitol transport via PEP:Pyr PTS
   galactitol [extracellular] + Phosphoenolpyruvate [cytoplasm] => Galactitol 1-phosphate [cytoplasm] + Pyruvate [cytoplasm]
   Genes: unknown gene and Paeniclostridium_sordellii_W2946__.RAST.CDS.2403 and unknown genes

55. D-glucosamine transport via PEP:Pyr PTS
   D-Glucosamine [extracellular] + Phosphoenolpyruvate [cytoplasm] => D-Glucosamine 6-phosphate [cytoplasm] + Pyruvate [cytoplasm]
   Genes: unknown gene and Paeniclostridium_sordellii_W2946__.RAST.CDS.2403

56. Glycoaldehydye reversible transport
   glycolaldehyde [extracellular] <=> glycolaldehyde [cytoplasm]

57. D-glucose transport via PEP:Pyr PTS
   D-glucose [extracellular] + Phosphoenolpyruvate [cytoplasm] => D-Glucose 6-phosphate [cytoplasm] + Pyruvate [cytoplasm]
   Genes: (Paeniclostridium_sordellii_W2946__.RAST.CDS.1386 and Paeniclostridium_sordellii_W2946__.RAST.CDS.1386 and Paeniclostridium_sordellii_W2946__.RAST.CDS.1386) or (Paeniclostridium_sordellii_W2946__.RAST.CDS.1386 and unknown gene and Paeniclostridium_sordellii_W2946__.RAST.CDS.1386 and Paeniclostridium_sordellii_W2946__.RAST.CDS.2403 and Paeniclostridium_sordellii_W2946__.RAST.CDS.1386) or ((Paeniclostridium_sordellii_W2946__.RAST.CDS.2978 or Paeniclostridium_sordellii_W2946__.RAST.CDS.1491) and (Paeniclostridium_sordellii_W2946__.RAST.CDS.1491 or Paeniclostridium_sordellii_W2946__.RAST.CDS.2978))

58. 4-aminobutyrate/glutamate antiport
   4-Aminobutanoate [cytoplasm] + L-glutamate [extracellular] <=> 4-Aminobutanoate [extracellular] + L-glutamate [cytoplasm]
   Genes: Paeniclostridium_sordellii_W2946__.RAST.CDS.2310 or Paeniclostridium_sordellii_W2946__.RAST.CDS.2749

59. L-glutamate transport via proton symport, reversible
   L-glutamate [extracellular] + H+ [extracellular] <=> L-glutamate [cytoplasm] + H+ [cytoplasm]
   Genes: Paeniclostridium_sordellii_W2946__.RAST.CDS.600 or Paeniclostridium_sordellii_W2946__.RAST.CDS.1031 or Paeniclostridium_sordellii_W2946__.RAST.CDS.1802

60. Glycyl-L-asparagine transport via ABC system
   ATP [cytoplasm] + Glycyl-L-asparagine [extracellular] + H2O [cytoplasm] => ADP [cytoplasm] + Glycyl-L-asparagine [cytoplasm] + H+ [cytoplasm] + phosphate [cytoplasm]
   Genes: Paeniclostridium_sordellii_W2946__.RAST.CDS.2924 or Paeniclostridium_sordellii_W2946__.RAST.CDS.504 or Paeniclostridium_sordellii_W2946__.RAST.CDS.1033 or Paeniclostridium_sordellii_W2946__.RAST.CDS.502 or Paeniclostridium_sordellii_W2946__.RAST.CDS.2922 or Paeniclostridium_sordellii_W2946__.RAST.CDS.1034 or Paeniclostridium_sordellii_W2946__.RAST.CDS.2923 or Paeniclostridium_sordellii_W2946__.RAST.CDS.503 or Paeniclostridium_sordellii_W2946__.RAST.CDS.2919 or Paeniclostridium_sordellii_W2946__.RAST.CDS.1808 or Paeniclostridium_sordellii_W2946__.RAST.CDS.687 or Paeniclostridium_sordellii_W2946__.RAST.CDS.375 or Paeniclostridium_sordellii_W2946__.RAST.CDS.1141 or Paeniclostridium_sordellii_W2946__.RAST.CDS.505 or Paeniclostridium_sordellii_W2946__.RAST.CDS.1813 or Paeniclostridium_sordellii_W2946__.RAST.CDS.2918

61. Glycyl-L-aspartate transport via ABC system
   ATP [cytoplasm] + Glycyl-L-aspartate [extracellular] + H2O [cytoplasm] => ADP [cytoplasm] + Glycyl-L-aspartate [cytoplasm] + H+ [cytoplasm] + phosphate [cytoplasm]
   Genes: Paeniclostridium_sordellii_W2946__.RAST.CDS.2924 or Paeniclostridium_sordellii_W2946__.RAST.CDS.504 or Paeniclostridium_sordellii_W2946__.RAST.CDS.1033 or Paeniclostridium_sordellii_W2946__.RAST.CDS.2922 or Paeniclostridium_sordellii_W2946__.RAST.CDS.502 or Paeniclostridium_sordellii_W2946__.RAST.CDS.1034 or Paeniclostridium_sordellii_W2946__.RAST.CDS.2923 or Paeniclostridium_sordellii_W2946__.RAST.CDS.503 or Paeniclostridium_sordellii_W2946__.RAST.CDS.2918 or Paeniclostridium_sordellii_W2946__.RAST.CDS.1813 or Paeniclostridium_sordellii_W2946__.RAST.CDS.505 or Paeniclostridium_sordellii_W2946__.RAST.CDS.1141 or Paeniclostridium_sordellii_W2946__.RAST.CDS.375 or Paeniclostridium_sordellii_W2946__.RAST.CDS.687 or Paeniclostridium_sordellii_W2946__.RAST.CDS.1808 or Paeniclostridium_sordellii_W2946__.RAST.CDS.2919

62. Glycine betaine transport via ABC system
   ATP [cytoplasm] + glycine betaine [extracellular] + H2O [cytoplasm] => ADP [cytoplasm] + glycine betaine [cytoplasm] + H+ [cytoplasm] + phosphate [cytoplasm]
   Genes: Paeniclostridium_sordellii_W2946__.RAST.CDS.2118

63. Glycine betaine transport via proton symport, reversible
   glycine betaine [extracellular] + H+ [extracellular] <=> glycine betaine [cytoplasm] + H+ [cytoplasm]
   Genes: Paeniclostridium_sordellii_W2946__.RAST.CDS.1515 or Paeniclostridium_sordellii_W2946__.RAST.CDS.390

64. glycerol-3-phosphate transport in via proton symport
   Glycerol 3-phosphate [extracellular] + H+ [extracellular] <=> Glycerol 3-phosphate [cytoplasm] + H+ [cytoplasm]
   Genes: Paeniclostridium_sordellii_W2946__.RAST.CDS.2811

65. Gly-Cys ABC transporter
   ATP [cytoplasm] + Gly-Cys [extracellular] + H2O [cytoplasm] => ADP [cytoplasm] + Gly-Cys [cytoplasm] + H+ [cytoplasm] + phosphate [cytoplasm]
   Genes: Paeniclostridium_sordellii_W2946__.RAST.CDS.1033 or Paeniclostridium_sordellii_W2946__.RAST.CDS.504 or Paeniclostridium_sordellii_W2946__.RAST.CDS.2924 or Paeniclostridium_sordellii_W2946__.RAST.CDS.2922 or Paeniclostridium_sordellii_W2946__.RAST.CDS.502 or Paeniclostridium_sordellii_W2946__.RAST.CDS.503 or Paeniclostridium_sordellii_W2946__.RAST.CDS.2923 or Paeniclostridium_sordellii_W2946__.RAST.CDS.1034 or Paeniclostridium_sordellii_W2946__.RAST.CDS.2919 or Paeniclostridium_sordellii_W2946__.RAST.CDS.687 or Paeniclostridium_sordellii_W2946__.RAST.CDS.1808 or Paeniclostridium_sordellii_W2946__.RAST.CDS.375 or Paeniclostridium_sordellii_W2946__.RAST.CDS.1141 or Paeniclostridium_sordellii_W2946__.RAST.CDS.1813 or Paeniclostridium_sordellii_W2946__.RAST.CDS.505 or Paeniclostridium_sordellii_W2946__.RAST.CDS.2918

66. Glycerol Transport via Channel
   Glycerol [cytoplasm] <=> Glycerol [extracellular]
   Genes: Paeniclostridium_sordellii_W2946__.RAST.CDS.1083 or Paeniclostridium_sordellii_W2946__.RAST.CDS.1717

67. Glycyl-L-glutamine transport via ABC system
   ATP [cytoplasm] + Glycyl-L-glutamine [extracellular] + H2O [cytoplasm] => ADP [cytoplasm] + Glycyl-L-glutamine [cytoplasm] + H+ [cytoplasm] + phosphate [cytoplasm]
   Genes: Paeniclostridium_sordellii_W2946__.RAST.CDS.1033 or Paeniclostridium_sordellii_W2946__.RAST.CDS.504 or Paeniclostridium_sordellii_W2946__.RAST.CDS.2924 or Paeniclostridium_sordellii_W2946__.RAST.CDS.502 or Paeniclostridium_sordellii_W2946__.RAST.CDS.2922 or Paeniclostridium_sordellii_W2946__.RAST.CDS.2923 or Paeniclostridium_sordellii_W2946__.RAST.CDS.503 or Paeniclostridium_sordellii_W2946__.RAST.CDS.1034 or Paeniclostridium_sordellii_W2946__.RAST.CDS.375 or Paeniclostridium_sordellii_W2946__.RAST.CDS.1141 or Paeniclostridium_sordellii_W2946__.RAST.CDS.2919 or Paeniclostridium_sordellii_W2946__.RAST.CDS.687 or Paeniclostridium_sordellii_W2946__.RAST.CDS.1808 or Paeniclostridium_sordellii_W2946__.RAST.CDS.2918 or Paeniclostridium_sordellii_W2946__.RAST.CDS.1813 or Paeniclostridium_sordellii_W2946__.RAST.CDS.505